Organism: Pandoraea iniqua. Proteins placed by automatic annotation (unreviewed entries).

Sub-pathway: chorismate from D-erythrose 4-phosphate and phosphoenolpyruvate
Step 1 of 7: 3-deoxy-7-phosphoheptulonate synthase (EC 2.5.1.54). Genes: PIN31115_04272 (A0A5E4XN27)
  D-erythrose 4-phosphate + phosphoenolpyruvate + H2O = 7-phospho-2-dehydro-3-deoxy-D-arabino-heptonate + phosphate [RHEA:14717]
Step 2 of 7: 3-dehydroquinate synthase (EC 4.2.3.4). Genes: aroB (PIN31115_05424, A0A5E4ZE17)
  7-phospho-2-dehydro-3-deoxy-D-arabino-heptonate = 3-dehydroquinate + phosphate [RHEA:21968]
Step 3 of 7: 3-dehydroquinate dehydratase (EC 4.2.1.10). Genes: aroQ_1 (PIN31115_01358, A0A5E4TEF4), aroQ (PIN31115_04754, A0A5E4YW93)
  3-dehydroquinate = 3-dehydroshikimate + H2O [RHEA:21096]
Step 4 of 7: shikimate dehydrogenase (NADP(+)) (EC 1.1.1.25). Genes: aroE (PIN31115_04762, A0A5E4YUJ7)
  shikimate + NADP(+) = 3-dehydroshikimate + NADPH + H(+) [RHEA:17737]
Step 5 of 7: shikimate kinase (EC 2.7.1.71). Genes: aroK (PIN31115_03239, A0A5E4WD32), aroK_1 (PIN31115_03590, A0A5E4X1U6), aroK_2 (PIN31115_05425, A0A5E4ZCD2)
  shikimate + ATP = 3-phosphoshikimate + ADP + H(+) [RHEA:13121]
Step 6 of 7: 3-phosphoshikimate 1-carboxyvinyltransferase (EC 2.5.1.19). Genes: aroA (PIN31115_01563, A0A5E4TUK7)
  3-phosphoshikimate + phosphoenolpyruvate = 5-O-(1-carboxyvinyl)-3-phosphoshikimate + phosphate [RHEA:21256]
Step 7 of 7: chorismate synthase (EC 4.2.3.5). Genes: aroC (PIN31115_02740, A0A5E4VPI5)
  5-O-(1-carboxyvinyl)-3-phosphoshikimate = chorismate + phosphate [RHEA:21020]

Pathway: chorismate biosynthesis (metabolic intermediate biosynthesis) in Pandoraea iniqua.
